# Other glycan degradation - Infirmifilum uzonense
KEGG pathway thf00511
Organism: Infirmifilum uzonense (Prokaryotes > Archaea > Thermoproteota > Infirmifilum)
Genes are placed on KEGG's reference pathway by orthology. The organism may not use every step.
Class: Metabolism > Glycan biosynthesis and metabolism

## Genes
  MA03_04200: hypothetical protein [K01190; EC 3.2.1.23]
  MA03_03185: hypothetical protein [K01191; EC 3.2.1.24]
